# RNA polymerase - Halobellus limi
KEGG pathway hlm03020
Organism: Halobellus limi (Prokaryotes > Archaea > Methanobacteriota > Halobellus)
Genes are placed on KEGG's reference pathway by orthology. The organism may not use every step.
Class: Genetic Information Processing > Transcription

Genes
rpoB (DV707_02215): DNA-directed RNA polymerase subunit B [K03044; EC 2.7.7.6]
DV707_02210: DNA-directed RNA polymerase subunit B'' [K03045; EC 2.7.7.6]
DV707_02220: DNA-directed RNA polymerase subunit A' [K03041; EC 2.7.7.6]
rpoA2 (DV707_02225): DNA-directed RNA polymerase subunit A'' [K03042; EC 2.7.7.6]
DV707_06205: DNA-directed RNA polymerase subunit D [K03047; EC 2.7.7.6]
DV707_12380: DNA-directed RNA polymerase subunit L [K03056; EC 2.7.7.6]
DV707_13760: DNA-directed RNA polymerase [K03049; EC 2.7.7.6]
DV707_05495: RNA polymerase Rpb4 family protein [K03051; EC 2.7.7.6]
DV707_02205: DNA-directed RNA polymerase subunit H [K03053; EC 2.7.7.6]
DV707_06235: DNA-directed RNA polymerase subunit K [K03055; EC 2.7.7.6]
DV707_06230: DNA-directed RNA polymerase subunit N [K03058; EC 2.7.7.6]
DV707_12495: DNA-directed RNA polymerase subunit P [K03059; EC 2.7.7.6]
